Organism: Candidatus Accumulibacter adjunctus. Proteins placed by automatic annotation (unreviewed entries).

Member: UDP-N-acetylmuramate L-alanyl-gamma-D-glutamyl-meso-2,6-diaminoheptanedioate ligase (EC 6.3.2.45). Genes: mpl (AW08_03277, A0A011NL42)
  UDP-N-acetyl-alpha-D-muramate + L-alanyl-gamma-D-glutamyl-meso-2,6-diaminopimelate + ATP = UDP-N-acetyl-alpha-D-muramoyl-L-alanyl-gamma-D-glutamyl-meso-2,6-diaminopimelate + ADP + phosphate + H(+) [RHEA:29563]
Other members. Genes: nagZ_2 (AW08_02017, A0A011MY43)

Pathway: peptidoglycan recycling (cell wall biogenesis) in Candidatus Accumulibacter adjunctus.
